# Benzoate degradation - Thermococcus barophilus
KEGG pathway tba00362
Organism: Thermococcus barophilus (Prokaryotes > Archaea > Methanobacteriota > Thermococcus)
Projected from a reference pathway through KEGG orthologs, so not all of it need apply to this organism.
Only part of this genome's gene assignments is listed here.
Class: Metabolism > Xenobiotics biodegradation and metabolism

## Reactions
* Acetoacetyl-CoA => Acetyl-CoA. 2 Acetyl-CoA <=> CoA + Acetoacetyl-CoA (R00238, EC 2.3.1.9). Catalysed by acetyl-CoA C-acetyltransferase: TERMP_01307.
* Glutaconyl-1-CoA => Crotonoyl-CoA. Glutaconyl-1-CoA <=> Crotonoyl-CoA + CO2 (R03028, EC 1.3.8.6, 7.2.4.5). Catalysed by carboxybiotin decarboxylase: TERMP_00083; glutaconyl-CoA/methylmalonyl-CoA decarboxylase subunit gamma: TERMP_00082; glutaconyl-CoA/methylmalonyl-CoA decarboxylase subunit delta: TERMP_00081.
